A KEGG organism pathway
Organism: Ruminococcus sp. SR1/5 (Prokaryotes > Bacteria > Clostridia > Ruminococcus)
Genes are placed on KEGG's reference pathway by orthology. The organism may not use every step.
Only part of this genome's gene assignments is listed here.

Reactions:
* L-Glutamate => L-Glutamyl 5-phosphate. ATP + L-Glutamate <=> ADP + L-Glutamyl 5-phosphate (R00239, EC 2.7.2.11). Catalysed by glutamate 5-kinase: CK1_06980.
* L-Glutamyl 5-phosphate => L-Glutamate 5-semialdehyde. L-Glutamate 5-semialdehyde + Orthophosphate + NADP+ <=> L-Glutamyl 5-phosphate + NADPH + H+ (R03313, EC 1.2.1.41). Catalysed by glutamate-5-semialdehyde dehydrogenase: CK1_07000.

This pathway is Carbapenem biosynthesis - Ruminococcus sp. SR1/5.
KEGG pathway rum00332
Class: Metabolism > Biosynthesis of other secondary metabolites
